Gluconeogenesis in Pseudaminobacter soli (ex Li et al. 2025)

Class: Carbohydrate biosynthesis. Proteins placed by automatic annotation (unreviewed entries).

Member: glucose-6-phosphate isomerase (EC 5.3.1.9). Genes: pgi (C7I85_13785, A0A2P7SCP2)
  alpha-D-glucose 6-phosphate = beta-D-fructose 6-phosphate [RHEA:11816]
Member: triose-phosphate isomerase (EC 5.3.1.1). Genes: tpiA (C7I85_16150, A0A2P7SC18)
  D-glyceraldehyde 3-phosphate = dihydroxyacetone phosphate [RHEA:18585]
Member: phosphoenolpyruvate carboxykinase (ATP) (EC 4.1.1.49). Genes: pckA (C7I85_07520, A0A2P7SII7)
  oxaloacetate + ATP = phosphoenolpyruvate + ADP + CO2 [RHEA:18617]
Member: pyruvate carboxylase (EC 6.4.1.1). Genes: pyc (C7I85_16770, A0A2P7S9U2)
  hydrogencarbonate + pyruvate + ATP = oxaloacetate + ADP + phosphate + H(+) [RHEA:20844]
